Organism: Phyllobacterium zundukense Tri-48 RCAM 03910, genome GCF_002764115.1 (Alphaproteobacteria); 8 of 12 orthologous groups of one pathway present.

- ribA, GTP cyclohydrolase II (COG0807; EC 3.5.4.25): BLM14_RS13420 (WP_099999813.1, 367 aa)
  GTP + 4 H2O = 2,5-diamino-6-hydroxy-4-(5-phosphoribosylamino)-pyrimidine + formate + 2 phosphate + 3 H(+)
- ArfB, 2-amino-5-formylamino-6-ribosylaminopyrimidin-4-one 5'-monophosphate deformylase (COG1402; EC 3.5.1.102): BLM14_RS02690 (WP_099997975.1, 249 aa)
  2-amino-5-formylamino-6-(5-phospho-D-ribosylamino)pyrimidin-4(3H)-one + H2O = 2,5-diamino-6-(1-D-ribosylamino)pyrimidin-4(3H)-one 5'-phosphate + formate + H(+)
- RibD1, Diaminohydroxyphosphoribosylaminopyrimidine deaminase (COG0117; EC 3.5.4.26): BLM14_RS11000 (WP_100001215.1, 368 aa)
  2,5-diamino-6-hydroxy-4-(5-phosphoribosylamino)-pyrimidine + H2O + H(+) = 5-amino-6-(5-phospho-D-ribosylamino)uracil + NH4(+)
- RibD2, 5-amino-6-(5-phosphoribosylamino)uracil reductase (COG1985; EC 1.1.1.193): BLM14_RS11000 (WP_100001215.1, 368 aa)
  5-amino-6-(5-phospho-D-ribitylamino)uracil + NADP(+) = 5-amino-6-(5-phospho-D-ribosylamino)uracil + NADPH + H(+)
- RibB, 3,4-dihydroxy-2-butanone 4-phosphate synthase (COG0108; EC 4.1.99.12): BLM14_RS13420 (WP_099999813.1, 367 aa)
  D-ribulose 5-phosphate = (2S)-2-hydroxy-3-oxobutyl phosphate + formate + H(+)
- RibE, 6,7-dimethyl-8-ribityllumazine synthase (COG0054; EC 2.5.1.78): BLM14_RS10990 (WP_099999395.1, 153 aa), BLM14_RS15630 (WP_100000246.1, 166 aa)
  (2S)-2-hydroxy-3-oxobutyl phosphate + 5-amino-6-(D-ribitylamino)uracil = 6,7-dimethyl-8-(1-D-ribityl)lumazine + phosphate + 2 H2O + H(+)
- RibC, Riboflavin synthase (COG0307; EC 2.5.1.9): BLM14_RS10995 (WP_099999396.1, 204 aa)
  2 6,7-dimethyl-8-(1-D-ribityl)lumazine + H(+) = 5-amino-6-(D-ribitylamino)uracil + riboflavin
- RibF1, FAD synthase (COG0196; EC 2.7.7.2): BLM14_RS14145 (WP_099999971.1, 326 aa)
  FMN + ATP + H(+) = FAD + diphosphate
Not found in this genome: gch3 (COG2429), RibCA (COG1731), RifK (COG1339), RibL (COG0615)

Pathway or system: Riboflavin/FAD biosynthesis.
